Organism: Streptomyces cinnamoneus. Proteins placed by automatic annotation (unreviewed entries).

Member: 2-phospho-L-lactate transferase (EC 2.7.8.28). Genes: fbiA (BLA24_16370, A0A2G1XJB3)
  enolpyruvoyl-2-diphospho-5'-guanosine + 7,8-didemethyl-8-hydroxy-5-deazariboflavin = dehydro coenzyme F420-0 + GMP + H(+) [RHEA:27510]
Member: phosphoenolpyruvate guanylyltransferase (EC 2.7.7.105). Genes: cofC (BLA24_23500, A0A2G1XCV9)
  phosphoenolpyruvate + GTP + H(+) = enolpyruvoyl-2-diphospho-5'-guanosine + diphosphate [RHEA:30519]
Member: coenzyme F420-1:gamma-L-glutamate ligase (EC 6.3.2.34); coenzyme F420-0:L-glutamate ligase (EC 6.3.2.31); dehydro coenzyme F420 reductase (EC 1.3.8.17). Genes: fbiB (BLA24_16365, A0A2G1XJ84)
  oxidized coenzyme F420-1 + GTP + L-glutamate = oxidized coenzyme F420-2 + GDP + phosphate + H(+) [RHEA:30523]
  oxidized coenzyme F420-0 + GTP + L-glutamate = oxidized coenzyme F420-1 + GDP + phosphate + H(+) [RHEA:30555]
  oxidized coenzyme F420-0 + FMN + H(+) = dehydro coenzyme F420-0 + FMNH2 [RHEA:60360]

Pathway: coenzyme F420 biosynthesis (cofactor biosynthesis) in Streptomyces cinnamoneus.
